# Polyamine metabolism > spermidine biosynthesis > S-adenosyl methionine decarboxylase

Organism: Erigeron canadensis
Source: MapMan bin assignment (PLAZA 5.0)

Genes assigned to this bin (5):
ECA233G2532 ECA233G3170 ECA233G4766 ECA238G2093 ECA246G4504

Identifier: 8.2.1
Parent bin: Polyamine metabolism > spermidine biosynthesis
